Organism: Aethionema arabicum
Source: PlantRegMap
Method: promoter scan with the factor's binding motif, no further support

Genes with the motif in their promoter (1727):
AA2G00181, AA19G00210, AA1290G00001, AA8G00212, AA61G00355, AA11G00101, AA32G00996, AA15G00004, AA96G00091, AA57G00362, AA447G00004, AA40G00652, AA56G00040, AA96G00124, AA33G00209, AA102G00139, AA55G00050, AA102G00219, AA1G00142, AA10G00369, AA8G00335, AA33G00138, AA586G00001, AA127G00014, AA40G00551,
AA26G00533, AA228G00021, AA39G00177, AA4G00264, AA4G00164, AA40G00282, AA68G00020, AA79G00028, AA18G00061, AA39G00385, AA96G00102, AA87G00119, AA53G00575, AA24G00001, AA65G00060, AA6G00077, AA44G00140, AA29G00144, AA33G00013, AA74G00003, AA21G00447, AA32G00916, AA54G00211, AA39G00644, AA93G00023,
AA12G00213, AA26G00080, AA996G00004, AA326G00005, AA14G00051, AA31G00176, AA246G00005, AA63G00055, AA26G00440, AA61G00645, AA4G00109, AA44G00439, AA39G00049, AA15G00069, AA18G00110, AA46G00136, AA26G00015, AA1G00070, AA102G00210, AA32G00474, AA2G00249, AA61G00658, AA19G00129, AA57G00445, AA18G00101,
AA93G00211, AA285G00002, AA21G00553, AA203G00001, AA3G00161, AA30G00187, AA87G00328, AA43G00108, AA93G00191, AA53G01393, AA57G00298, AA25G00135, AA25G00116, AA37G00097, AA65G00292, AA24G00035, AA102G00101, AA15G00070, AA161G00007, AA61G00088, AA65G00285, AA15G00003, AA39G00143, AA38G00096, AA32G00409,
AA118G00008, AA137G00003, AA44G00610, AA40G00423, AA102G00117, AA21G00205, AA322G00001, AA32G01052, AA53G00291, AA87G00094, AA39G00162, AA31G00218, AA17G00096, AA57G00164, AA40G00628, AA102G00207, AA27G00068, AA39G00802, AA31G00774, AA1247G00001, AA17G00091, AA65G00178, AA102G00137, AA44G00716, AA60G00206,
AA60G00158, AA39G00087, AA40G00631, AA28G00030, AA40G00658, AA44G00359, AA6G00323, AA33G00231, AA53G00313, AA43G00082, AA4G00173, AA272G00001, AA39G00189, AA53G00043, AA123G00060, AA118G00063, AA27G00204, AA69G00037, AA2G00164, AA141G00006, AA198G00023, AA16G00133, AA23G00037, AA32G00617, AA14G00090,
AA102G00291, AA32G00376, AA61G00135, AA39G00809, AA29G00287, AA9G00100, AA44G00377, AA29G00209, AA29G00247, AA33G00034, AA87G00313, AA9G00112, AA5G00241, AA394G00008, AA14G00073, AA26G00485, AA46G00040, AA31G00524, AA26G00343, AA985G00002, AA16G00087, AA218G00007, AA57G00229, AA4G00290, AA40G00395,
AA32G00411, AA32G01141, AA17G00100, AA35G00064, AA4G00299, AA61G00686, AA87G00076, AA14G00097, AA19G00219, AA40G00588, AA75G00045, AA32G00611, AA305G00003, AA19G00428, AA22G00042, AA44G00430, AA61G00130, AA57G00234, AA75G00031, AA61G00403, AA17G00093, AA3G00169, AA67G00025, AA57G00041, AA5G00167,
AA65G00263, AA18G00242, AA32G00234, AA77G00001, AA53G00559, AA32G00455, AA38G00001, AA16G00035, AA51G00033, AA10G00146, AA43G00038, AA27G00179, AA11G00073, AA331G00002, AA89G00003, AA10G00188, AA40G00238, AA27G00140, AA2G00143, AA38G00013, AA5G00053, AA31G00841, AA31G00023, AA131G00018, AA3G00149,
AA6G00190, AA53G00735, AA53G00815, AA53G00601, AA12G00109, AA41G00043, AA9G00051, AA97G00032, AA154G00006, AA48G00002, AA65G00140, AA37G00136, AA446G00003, AA21G00350, AA210G00001, AA43G00027, AA39G00375, AA44G00144, AA102G00212, AA15G00325, AA96G00054, AA32G01235, AA46G00082, AA19G00093, AA6G00290,
AA3G00056, AA32G00198, AA2G00210, AA156G00004, AA21G00245, AA40G00553, AA40G00193, AA53G00452, AA33G00045, AA53G01177, AA167G00006, AA26G00128, AA44G00483, AA6G00099, AA15G00304, AA29G00052, AA52G00065, AA503G00001, AA53G00832, AA53G01340, AA37G00124, AA5G00280, AA272G00002, AA40G00374, AA38G00092,
AA40G00080, AA31G00789, AA8G00218, AA39G00671, AA87G00152, AA30G00323, AA32G00524, AA33G00016, AA65G00108, AA32G00873, AA55G00060, AA31G00333, AA32G00863, AA428G00003, AA48G00023, AA14G00057, AA31G00352, AA265G00001, AA11G00046, AA31G00858, AA49G00051, AA54G00032, AA39G00337, AA113G00004, AA46G00182,
AA144G00001, AA81G00062, AA32G00079, AA23G00076, AA53G00324, AA26G00538, AA3G00049, AA19G00130, AA32G00501, AA53G01050, AA26G00027, AA9G00082, AA6G00220, AA102G00247, AA54G00239, AA39G00329, AA1029G00001, AA8G00208, AA61G00251, AA10G00412, AA4G00091, AA134G00023, AA53G00395, AA40G00403, AA399G00004,
AA2G00093, AA44G00666, AA287G00003, AA39G00190, AA7G00060, AA31G00027, AA40G00067, AA53G00088, AA41G00034, AA31G00773, AA10G00005, AA33G00086, AA39G00058, AA53G01260, AA96G00015, AA93G00158, AA87G00025, AA50G00059, AA29G00124, AA46G00213, AA53G00605, AA32G00497, AA134G00002, AA53G00699, AA70G00011,
AA9G00034, AA61G00635, AA8G00057, AA48G00004, AA6G00129, AA46G00196, AA19G00300, AA44G00584, AA57G00450, AA5G00108, AA151G00009, AA118G00069, AA16G00014, AA65G00100, AA137G00005, AA57G00363, AA91G00004, AA262G00003, AA4G00105, AA29G00251, AA61G00459, AA57G00248, AA32G00865, AA190G00002, AA32G00009,
AA2131G00001, AA108G00011, AA118G00026, AA21G00430, AA61G00170, AA17G00124, AA290G00006, AA53G00428, AA61G00644, AA93G00210, AA32G00334, AA79G00043, AA32G00966, AA26G00535, AA61G00426, AA32G00475, AA54G00080, AA53G00289, AA53G01060, AA54G00244, AA32G00210, AA35G00071, AA61G00569, AA21G00010, AA454G00004,
AA6G00052, AA32G00388, AA43G00040, AA9G00093, AA25G00084, AA33G00255, AA32G01144, AA15G00185, AA54G00038, AA499G00003, AA53G01285, AA32G00639, AA31G00740, AA723G00001, AA4G00125, AA40G00372, AA2G00227, AA7G00070, AA15G00267, AA15G00194, AA1G00125, AA17G00039, AA1972G00002, AA26G00514, AA78G00034,
AA61G00333, AA32G00368, AA37G00157, AA592G00001, AA27G00014, AA54G00178, AA7G00052, AA47G00002, AA6G00125, AA32G00201, AA38G00115, AA89G00056, AA62G00015, AA33G00050, AA82G00025, AA380G00001, AA39G00416, AA208G00006, AA1G00044, AA45G00036, AA61G00163, AA27G00196, AA31G00476, AA4G00263, AA40G00242,
AA26G00378, AA37G00164, AA40G00568, AA2G00050, AA57G00306, AA46G00014, AA53G00084, AA10G00223, AA39G00714, AA70G00019, AA10G00142, AA3G00262, AA102G00202, AA54G00175, AA26G00018, AA125G00003, AA31G00570, AA54G00106, AA32G00002, AA31G00085, AA22G00047, AA93G00076, AA96G00093, AA5G00174, AA52G00051,
AA168G00039, AA166G00012, AA6G00006, AA53G00823, AA61G00539, AA21G00016, AA102G00123, AA2G00191, AA181G00004, AA10G00292, AA61G00094, AA91G00002, AA39G00786, AA21G00035, AA32G00653, AA25G00008, AA54G00064, AA39G00605, AA65G00270, AA26G00804, AA4G00087, AA96G00110, AA89G00031, AA32G00867, AA79G00031,
AA102G00225, AA2G00040, AA454G00003, AA26G00708, AA10G00129, AA15G00144, AA60G00280, AA73G00003, AA168G00037, AA61G00070, AA60G00096, AA52G00058, AA12G00061, AA40G00392, AA93G00022, AA33G00245, AA96G00109, AA32G00526, AA72G00003, AA57G00126, AA26G00713, AA102G00308, AA54G00116, AA53G00285, AA21G00181,
AA53G00734, AA21G00358, AA54G00043, AA21G00011, AA32G00559, AA4G00011, AA215G00009, AA18G00114, AA26G00089, AA32G01088, AA39G00320, AA53G00567, AA54G00050, AA50G00005, AA79G00044, AA31G00610, AA13G00067, AA102G00138, AA10G00496, AA61G00318, AA44G00717, AA27G00036, AA56G00031, AA106G00006, AA87G00366,
AA22G00037, AA20G00025, AA61G00160, AA40G00394, AA57G00014, AA112G00014, AA65G00083, AA29G00242, AA105G00020, AA25G00149, AA61G00123, AA31G00468, AA26G00653, AA15G00180, AA890G00001, AA7G00019, AA32G00479, AA16G00134, AA12G00169, AA32G00752, AA57G00500, AA26G00699, AA32G00424, AA17G00030, AA40G00428,
AA26G00740, AA6G00348, AA31G00171, AA685G00001, AA51G00013, AA32G00010, AA44G00217, AA61G00486, AA5G00029, AA29G00089, AA21G00549, AA10G00025, AA12G00028, AA102G00315, AA26G00230, AA19G00473, AA96G00107, AA224G00008, AA53G00652, AA7G00097, AA24G00063, AA24G00005, AA25G00052, AA26G00372, AA31G00618,
AA131G00020, AA21G00483, AA30G00140, AA32G00458, AA1G00112, AA19G00005, AA5G00155, AA6G00307, AA30G00202, AA19G00137, AA127G00008, AA93G00231, AA9G00146, AA32G00926, AA15G00159, AA132G00007, AA77G00013, AA30G00339, AA33G00135, AA78G00001, AA46G00034, AA32G00351, AA27G00143, AA420G00008, AA24G00047,
AA5G00001, AA96G00146, AA32G00075, AA53G00728, AA87G00310, AA455G00001, AA53G00207, AA34G00022, AA29G00290, AA87G00071, AA15G00073, AA8G00056, AA104G00007, AA29G00067, AA40G00486, AA21G00455, AA44G00004, AA17G00067, AA117G00006, AA33G00074, AA53G00720, AA65G00028, AA198G00019, AA731G00001, AA26G00175,
AA80G00020, AA54G00402, AA65G00077, AA2G00135, AA633G00001, AA40G00232, AA39G00797, AA19G00419, AA40G00259, AA57G00001, AA33G00035, AA50G00055, AA60G00258, AA39G00110, AA1G00172, AA87G00047, AA39G00324, AA61G00629, AA46G00024, AA39G00774, AA79G00025, AA53G00718, AA102G00131, AA61G00346, AA56G00043,
AA198G00025, AA93G00205, AA44G00364, AA1165G00001, AA53G00196, AA21G00499, AA40G00072, AA2G00248, AA4G00100, AA10G00435, AA39G00674, AA33G00051, AA91G00005, AA31G00687, AA38G00024, AA2236G00001, AA93G00272, AA44G00419, AA53G01126, AA31G00779, AA35G00018, AA35G00009, AA32G00906, AA32G00012, AA61G00680,
AA40G00672, AA38G00073, AA21G00168, AA529G00004, AA30G00376, AA25G00091, AA26G00068, AA26G00115, AA3G00235, AA21G00477, AA57G00472, AA60G00042, AA18G00059, AA26G00745, AA32G01031, AA3G00067, AA81G00067, AA26G00763, AA57G00200, AA318G00009, AA20G00089, AA21G00349, AA61G00457, AA44G00723, AA31G00619,
AA6G00100, AA1G00035, AA111G00003, AA298G00003, AA70G00007, AA110G00013, AA61G00174, AA54G00073, AA26G00419, AA52G00060, AA31G00395, AA39G00548, AA10G00101, AA15G00310, AA56G00087, AA27G00020, AA19G00068, AA32G00392, AA109G00027, AA44G00691, AA18G00223, AA32G00594, AA31G00150, AA54G00071, AA53G00503,
AA61G00307, AA40G00332, AA36G00034, AA21G00498, AA17G00055, AA44G00187, AA21G00162, AA33G00115, AA53G00640, AA35G00072, AA53G00308, AA61G00384, AA26G00709, AA55G00053, AA210G00005, AA6G00304, AA420G00005, AA32G01147, AA2G00152, AA19G00189, AA57G00047, AA21G00421, AA44G00394, AA311G00004, AA44G00145,
AA60G00238, AA44G00335, AA78G00012, AA17G00025, AA25G00034, AA163G00011, AA4G00170, AA29G00319, AA33G00011, AA46G00204, AA56G00085, AA32G00026, AA44G00306, AA36G00054, AA10G00388, AA19G00282, AA27G00178, AA12G00172, AA118G00065, AA36G00033, AA102G00194, AA247G00002, AA1G00131, AA10G00277, AA53G00746,
AA10G00339, AA39G00443, AA10G00477, AA140G00001, AA32G00870, AA65G00180, AA28G00032, AA44G00136, AA26G00512, AA512G00002, AA32G00311, AA19G00453, AA87G00273, AA11G00052, AA17G00094, AA3G00054, AA57G00249, AA31G00019, AA54G00096, AA81G00018, AA32G00938, AA54G00122, AA27G00055, AA53G00505, AA87G00289,
AA65G00106, AA18G00171, AA462G00003, AA53G00437, AA39G00180, AA15G00100, AA2G00024, AA94G00005, AA87G00049, AA21G00352, AA40G00267, AA39G00717, AA4G00126, AA32G00266, AA25G00112, AA10G00260, AA29G00191, AA31G00606, AA816G00003, AA81G00027, AA6G00101, AA18G00050, AA15G00266, AA45G00005, AA176G00003,
AA25G00013, AA20G00044, AA53G01259, AA20G00069, AA33G00217, AA61G00407, AA44G00174, AA10G00178, AA31G00309, AA108G00002, AA36G00053, AA102G00026, AA18G00076, AA89G00019, AA27G00200, AA60G00010, AA1G00061, AA31G00184, AA7G00043, AA30G00028, AA3G00041, AA39G00079, AA32G01234, AA53G01037, AA61G00252,
AA93G00083, AA19G00149, AA40G00139, AA29G00194, AA39G00445, AA30G00143, AA40G00344, AA96G00025, AA39G00294, AA87G00204, AA31G00141, AA96G00106, AA19G00264, AA9G00080, AA149G00007, AA228G00002, AA352G00002, AA39G00253, AA142G00002, AA61G00046, AA46G00060, AA58G00019, AA53G00086, AA39G00818, AA5G00041,
AA21G00187, AA198G00026, AA8G00100, AA32G00428, AA44G00312, AA13G00105, AA93G00241, AA4G00046, AA104G00006, AA54G00094, AA39G00427, AA39G00747, AA93G00250, AA40G00150, AA2134G00001, AA37G00011, AA87G00035, AA221G00007, AA26G00494, AA46G00061, AA69G00006, AA18G00051, AA2G00061, AA10G00153, AA32G00457,
AA15G00126, AA53G00779, AA75G00006, AA60G00166, AA19G00187, AA52G00046, AA180G00001, AA44G00505, AA290G00002, AA53G00217, AA39G00407, AA32G01200, AA32G00194, AA19G00038, AA102G00208, AA53G00598, AA19G00298, AA93G00105, AA15G00148, AA21G00462, AA131G00060, AA2G00209, AA39G00298, AA15G00166, AA57G00351,
AA61G00045, AA61G00537, AA4G00275, AA39G00446, AA33G00249, AA647G00001, AA33G00250, AA69G00023, AA4G00161, AA32G00235, AA31G00603, AA24G00048, AA1G00157, AA23G00083, AA592G00003, AA19G00423, AA32G01073, AA44G00155, AA205G00006, AA13G00008, AA13G00115, AA37G00087, AA2G00228, AA2G00183, AA53G00013,
AA104G00010, AA21G00437, AA61G00540, AA26G00685, AA10G00012, AA102G00052, AA21G00494, AA17G00056, AA1G00027, AA53G00315, AA40G00554, AA310G00003, AA996G00003, AA53G01386, AA15G00188, AA44G00012, AA289G00004, AA38G00047, AA39G00550, AA61G00489, AA5G00197, AA14G00102, AA53G01294, AA31G00076, AA56G00039,
AA19G00163, AA3G00255, AA5G00166, AA8G00020, AA61G00297, AA93G00135, AA200G00003, AA65G00086, AA31G00587, AA40G00249, AA53G00218, AA60G00101, AA8G00361, AA123G00133, AA10G00151, AA105G00003, AA3G00264, AA5G00121, AA19G00424, AA15G00138, AA19G00458, AA31G00434, AA32G01175, AA1237G00001, AA26G00576,
AA32G01091, AA81G00051, AA40G00609, AA93G00193, AA309G00004, AA50G00004, AA132G00005, AA102G00193, AA23G00016, AA40G00373, AA26G00732, AA15G00272, AA27G00063, AA13G00093, AA61G00328, AA32G01139, AA114G00003, AA4G00172, AA43G00001, AA2G00073, AA53G00004, AA1G00111, AA32G00935, AA21G00407, AA39G00491,
AA33G00347, AA53G00445, AA119G00012, AA53G00520, AA27G00010, AA5G00250, AA4G00205, AA53G01433, AA53G01270, AA9G00162, AA12G00218, AA11G00152, AA1332G00002, AA53G01401, AA21G00053, AA54G00132, AA93G00161, AA44G00336, AA55G00018, AA69G00002, AA61G00107, AA3G00113, AA21G00233, AA2G00194, AA103G00011,
AA6G00331, AA15G00301, AA13G00005, AA26G00819, AA35G00058, AA13G00128, AA1980G00002, AA30G00046, AA2G00107, AA53G00085, AA31G00883, AA9G00057, AA61G00520, AA61G00633, AA70G00033, AA40G00221, AA27G00141, AA93G00232, AA8G00106, AA96G00049, AA57G00130, AA74G00023, AA31G00112, AA336G00005, AA8G00090,
AA36G00035, AA140G00005, AA16G00102, AA33G00130, AA40G00424, AA31G00571, AA83G00021, AA61G00460, AA102G00174, AA4G00320, AA57G00208, AA31G00135, AA102G00106, AA44G00175, AA44G00703, AA26G00571, AA61G00673, AA9G00142, AA21G00289, AA32G00543, AA93G00075, AA2G00102, AA32G00310, AA44G00561, AA160G00007,
AA20G00009, AA93G00187, AA29G00300, AA11G00025, AA134G00008, AA205G00001, AA33G00206, AA57G00108, AA61G00033, AA19G00346, AA21G00293, AA40G00245, AA93G00117, AA32G00875, AA61G00372, AA9G00130, AA93G00140, AA32G01185, AA93G00089, AA33G00133, AA21G00075, AA89G00057, AA40G00111, AA1029G00003, AA61G00380,
AA23G00075, AA38G00054, AA32G01036, AA29G00328, AA53G00282, AA2G00247, AA858G00005, AA19G00265, AA40G00427, AA32G01029, AA15G00320, AA42G00046, AA33G00354, AA1G00143, AA31G00542, AA31G00545, AA29G00335, AA75G00011, AA31G00686, AA43G00035, AA24G00055, AA87G00341, AA39G00384, AA39G00258, AA10G00015,
AA54G00143, AA26G00099, AA68G00017, AA53G00083, AA40G00673, AA40G00087, AA17G00140, AA18G00155, AA21G00160, AA61G00200, AA105G00026, AA87G00378, AA57G00206, AA33G00279, AA57G00257, AA32G01003, AA9G00004, AA27G00005, AA29G00121, AA40G00435, AA32G00433, AA62G00001, AA89G00015, AA96G00170, AA39G00032,
AA32G00438, AA32G00842, AA60G00055, AA598G00001, AA35G00024, AA4G00111, AA22G00074, AA119G00015, AA53G00245, AA44G00153, AA87G00077, AA27G00007, AA60G00202, AA12G00215, AA61G00462, AA64G00027, AA53G00404, AA40G00220, AA231G00017, AA12G00206, AA26G00584, AA1G00053, AA40G00053, AA45G00022, AA53G00082,
AA16G00043, AA732G00001, AA27G00061, AA996G00002, AA118G00073, AA2G00166, AA40G00098, AA57G00186, AA15G00268, AA26G00044, AA125G00004, AA4G00208, AA40G00534, AA39G00707, AA40G00146, AA228G00010, AA53G00570, AA53G01372, AA96G00117, AA54G00351, AA21G00036, AA169G00001, AA19G00221, AA32G01004, AA159G00005,
AA21G00264, AA4G00196, AA54G00040, AA11G00028, AA79G00036, AA53G01353, AA131G00007, AA40G00129, AA53G01396, AA26G00609, AA44G00167, AA21G00322, AA7G00100, AA26G00129, AA39G00626, AA93G00230, AA65G00325, AA85G00001, AA4G00130, AA2G00083, AA62G00074, AA26G00409, AA39G00317, AA58G00001, AA44G00216,
AA21G00063, AA9G00201, AA320G00005, AA102G00342, AA168G00044, AA48G00029, AA8G00190, AA9G00143, AA33G00026, AA338G00003, AA120G00003, AA15G00182, AA625G00002, AA10G00271, AA30G00213, AA87G00315, AA19G00140, AA3G00279, AA134G00022, AA40G00286, AA35G00038, AA33G00156, AA30G00165, AA189G00002, AA87G00319,
AA164G00003, AA4G00010, AA43G00109, AA50G00060, AA40G00258, AA21G00379, AA23G00098, AA361G00003, AA36G00012, AA6G00146, AA92G00002, AA14G00042, AA44G00412, AA63G00053, AA30G00359, AA87G00154, AA10G00099, AA46G00215, AA169G00012, AA39G00344, AA89G00016, AA68G00018, AA33G00185, AA19G00299, AA54G00242,
AA53G00458, AA102G00060, AA19G00477, AA32G00566, AA53G00449, AA26G00818, AA26G00741, AA32G00199, AA53G01290, AA6G00249, AA32G00246, AA30G00352, AA24G00045, AA40G00668, AA32G00530, AA19G00328, AA29G00273, AA21G00351, AA26G00144, AA2G00218, AA57G00085, AA31G00474, AA17G00105, AA32G01094, AA99G00017,
AA36G00013, AA32G00649, AA39G00455, AA9G00103, AA10G00079, AA39G00076, AA19G00332, AA87G00253, AA271G00008, AA40G00250, AA31G00142, AA29G00293, AA172G00009, AA53G01171, AA79G00035, AA54G00085, AA39G00101, AA9G00079, AA26G00586, AA30G00281, AA221G00006, AA33G00044, AA61G00534, AA102G00274, AA27G00142,
AA41G00061, AA44G00431, AA54G00407, AA369G00004, AA60G00079, AA289G00003, AA8G00021, AA47G00013, AA81G00037, AA26G00513, AA60G00229, AA43G00013, AA53G00588, AA39G00246, AA1162G00001, AA65G00123, AA53G00352, AA53G00041, AA19G00168, AA26G00642, AA19G00170, AA21G00252, AA33G00302, AA31G00560, AA3G00077,
AA38G00031, AA8G00065, AA56G00045, AA61G00541, AA15G00119, AA54G00103, AA30G00349, AA40G00052, AA31G00398, AA21G00566, AA32G00558, AA8G00229, AA69G00026, AA35G00045, AA9G00115, AA118G00020, AA53G01157, AA33G00242, AA57G00152, AA60G00127, AA561G00001, AA57G00369, AA26G00081, AA89G00009, AA19G00239,
AA9G00175, AA26G00608, AA65G00074, AA2G00221, AA39G00817, AA33G00134, AA26G00712, AA6G00182, AA57G00202, AA70G00030, AA151G00005, AA32G00013, AA351G00003, AA62G00003, AA2G00090, AA4G00259, AA65G00094, AA18G00192, AA42G00053, AA65G00329, AA12G00060, AA54G00331, AA31G00233, AA31G00494, AA43G00037,
AA21G00176, AA33G00181, AA578G00001, AA32G01142, AA40G00397, AA394G00014, AA4G00312, AA38G00095, AA40G00552, AA93G00280, AA19G00003, AA224G00007, AA40G00261, AA65G00179, AA4G00174, AA19G00261, AA1399G00001, AA57G00231, AA53G00392, AA32G00414, AA6G00102, AA53G00473, AA2G00250, AA54G00381, AA21G00034,
AA31G00158, AA16G00093, AA246G00008, AA32G00220, AA32G01020, AA312G00005, AA60G00038, AA32G00224, AA37G00143, AA31G00454, AA53G00087, AA10G00287, AA7G00064, AA39G00259, AA10G00350, AA32G00408, AA5G00093, AA39G00300, AA11G00030, AA89G00046, AA13G00084, AA40G00571, AA9G00178, AA21G00103, AA102G00235,
AA18G00138, AA13G00066, AA31G00694, AA51G00036, AA28G00026, AA21G00086, AA31G00724, AA1976G00001, AA33G00183, AA8G00115, AA22G00095, AA37G00001, AA17G00141, AA83G00011, AA3G00037, AA188G00002, AA37G00109, AA6G00093, AA32G00718, AA5G00077, AA87G00197, AA32G00119, AA30G00346, AA29G00019, AA9G00154,
AA26G00314, AA22G00063, AA44G00202, AA3G00221, AA19G00327, AA196G00004, AA40G00007, AA53G00615, AA106G00015, AA19G00354, AA31G00477, AA22G00113, AA56G00067, AA31G00613, AA26G00517, AA65G00177, AA33G00104, AA7G00020, AA29G00336, AA10G00289, AA13G00099, AA17G00114, AA93G00179, AA170G00003, AA9G00174,
AA33G00192, AA218G00003, AA302G00002, AA168G00033, AA2G00035, AA73G00013, AA148G00002, AA39G00500, AA15G00171, AA40G00396, AA102G00278, AA32G00891, AA53G01241, AA93G00263, AA20G00094, AA60G00134, AA114G00015, AA33G00015, AA37G00036, AA30G00020, AA54G00332, AA57G00468, AA53G00235, AA32G00340, AA39G00489,
AA15G00322, AA31G00698, AA40G00425, AA53G00566, AA10G00434, AA39G00426, AA6G00270, AA50G00023, AA26G00620, AA268G00004, AA4G00288, AA21G00330, AA40G00648, AA96G00168, AA26G00342, AA204G00002, AA128G00006, AA53G01074, AA31G00250, AA55G00017, AA3G00220, AA30G00350, AA53G00942, AA1972G00001, AA22G00077,
AA21G00212, AA53G01258, AA40G00472, AA41G00036, AA14G00006, AA79G00026, AA60G00257, AA160G00005, AA132G00004, AA44G00553, AA33G00298, AA32G00562, AA53G00001, AA93G00279, AA17G00075, AA111G00001, AA65G00210, AA61G00050, AA19G00242, AA13G00114, AA176G00005, AA8G00298, AA15G00314, AA32G00561, AA93G00118,
AA32G00247, AA49G00012, AA711G00001, AA30G00197, AA57G00474, AA101G00013, AA12G00191, AA40G00196, AA10G00200, AA10G00320, AA31G00133, AA131G00013, AA31G00173, AA9G00181, AA134G00043, AA27G00201, AA31G00635, AA44G00585, AA57G00209, AA44G00243, AA96G00130, AA65G00146, AA26G00108, AA44G00300, AA53G00771,
AA17G00044, AA1938G00001, AA42G00024, AA31G00308, AA53G01296, AA44G00428, AA57G00187, AA21G00292, AA30G00249, AA53G00873, AA12G00113, AA8G00189, AA11G00058, AA88G00010, AA65G00322, AA63G00015, AA369G00005, AA30G00071, AA40G00269, AA39G00311, AA15G00208, AA13G00038, AA8G00145, AA53G00717, AA19G00314,
AA13G00046, AA53G00707, AA35G00070, AA44G00390, AA46G00078, AA61G00263, AA37G00145, AA679G00002, AA53G01324, AA60G00069, AA40G00383, AA32G01154, AA18G00191, AA487G00001, AA6G00127, AA63G00027, AA21G00419, AA33G00299, AA121G00013, AA53G00696, AA61G00177, AA53G00240, AA65G00149, AA114G00001, AA37G00178,
AA53G00089, AA87G00112, AA61G00301, AA46G00051, AA39G00027, AA79G00010, AA3G00202, AA57G00196, AA32G01215, AA20G00105, AA53G00007, AA37G00028, AA40G00224, AA61G00626, AA7G00018, AA44G00427, AA31G00004, AA237G00004, AA26G00382, AA31G00658, AA61G00129, AA44G00016, AA6G00028, AA21G00552, AA128G00005,
AA65G00248, AA8G00331

Regulon: AA53G01156 targets
